Cholesterol metabolism in Scaptodrosophila lebanonensis

Class: Steroid metabolism. Proteins placed by automatic annotation (unreviewed entries).

Member: adrenodoxin-NADP(+) reductase (EC 1.18.1.6). Genes: LOC115627011 (A0A6J2TS91)
  2 reduced [adrenodoxin] + NADP(+) + H(+) = 2 oxidized [adrenodoxin] + NADPH [RHEA:42312]
